# Utp18
Organism: Mus musculus (translated from human by orthology)
Identifier: Q5SSI6
Protein name: U3 small nucleolar RNA-associated protein 18 homolog

Regulation collected from pathway and interaction resources:
1. Signalling regulators without a cited paper, each activates Utp18: Akt1 [Wang]; Csnk2a1 [PhosphoNetworks, Wang]